Organism: Trochodendron aralioides
Source: MapMan bin assignment (PLAZA 5.0)

Genes assigned to this bin (278):
TAR016G0001, TAR040G0001, TAR040G0002, TAR040G0003, TAR040G0005, TAR040G0006, TAR193G0005, TAR210G0003, TAR291G0006, TAR362G0144, TAR362G0219, TAR362G0382, TAR362G0733, TAR362G0756, TAR362G0758, TAR362G0942, TAR362G0966, TAR362G1064, TAR365G0014, TAR365G0365, TAR365G0394, TAR365G0621, TAR365G0747, TAR365G0779, TAR365G0870,
TAR365G1005, TAR365G1171, TAR369G0037, TAR369G0580, TAR369G0614, TAR369G0851, TAR369G1098, TAR371G0006, TAR371G0188, TAR371G0390, TAR371G0680, TAR371G0918, TAR374G0011, TAR374G0045, TAR374G0436, TAR374G0498, TAR374G0586, TAR374G0615, TAR374G0619, TAR374G0859, TAR374G1106, TAR374G1170, TAR374G1352, TAR374G1403, TAR374G1414,
TAR374G1618, TAR375G0025, TAR375G0037, TAR375G0115, TAR375G0170, TAR375G0216, TAR375G0438, TAR375G0454, TAR375G0705, TAR375G0773, TAR375G0787, TAR375G0930, TAR375G0971, TAR375G0983, TAR375G1032, TAR375G1151, TAR376G0135, TAR376G0204, TAR376G0339, TAR376G0354, TAR376G0506, TAR376G0966, TAR376G1052, TAR376G1091, TAR376G1162,
TAR381G0030, TAR381G0035, TAR381G0053, TAR381G0086, TAR381G0088, TAR381G0173, TAR381G0261, TAR381G0319, TAR381G0381, TAR381G0437, TAR381G0831, TAR381G0912, TAR381G1021, TAR381G1023, TAR381G1029, TAR381G1044, TAR381G1469, TAR381G1627, TAR381G1646, TAR383G0014, TAR383G0112, TAR383G0206, TAR383G0305, TAR383G0654, TAR383G0798,
TAR383G0935, TAR418G0002, TAR418G0006, TAR500G0001, TAR560G0005, TAR560G0007, TAR608G0001, TAR622G0188, TAR622G0194, TAR622G0206, TAR622G0235, TAR622G0474, TAR622G0678, TAR622G0731, TAR622G0748, TAR622G0793, TAR622G1014, TAR622G1095, TAR622G1189, TAR622G1225, TAR623G0119, TAR623G0350, TAR623G0518, TAR623G0589, TAR623G0660,
TAR623G0915, TAR623G0964, TAR623G1203, TAR623G1247, TAR623G1584, TAR624G0058, TAR624G0365, TAR624G0376, TAR624G0388, TAR624G0443, TAR624G0490, TAR624G0961, TAR624G1405, TAR624G1428, TAR625G0705, TAR625G0824, TAR625G0826, TAR625G1101, TAR625G1192, TAR625G1210, TAR625G1248, TAR625G1399, TAR626G0052, TAR626G0176, TAR626G0323,
TAR626G0338, TAR626G0401, TAR626G0506, TAR626G0557, TAR626G0594, TAR626G0867, TAR626G1003, TAR626G1065, TAR626G1089, TAR626G1245, TAR626G1301, TAR626G1438, TAR626G1442, TAR626G1633, TAR626G1792, TAR626G1798, TAR626G1953, TAR627G0012, TAR627G0047, TAR627G0060, TAR627G0114, TAR627G0157, TAR627G0189, TAR627G0192, TAR627G0197,
TAR627G0272, TAR627G0285, TAR627G0291, TAR627G0334, TAR627G0375, TAR627G0449, TAR627G0541, TAR627G0544, TAR627G0617, TAR627G0704, TAR627G0728, TAR627G0780, TAR627G0879, TAR627G1049, TAR627G1085, TAR627G1146, TAR628G0112, TAR628G0121, TAR628G0173, TAR628G0253, TAR628G0346, TAR628G0549, TAR628G0679, TAR628G0783, TAR628G1376,
TAR628G1465, TAR628G1486, TAR628G1535, TAR629G0075, TAR629G0104, TAR629G0209, TAR629G0212, TAR629G0249, TAR629G0268, TAR629G0287, TAR629G0332, TAR629G0367, TAR629G0470, TAR629G0516, TAR629G0564, TAR629G0667, TAR629G0739, TAR629G0816, TAR629G0950, TAR629G1067, TAR629G1337, TAR629G1479, TAR629G1548, TAR629G1562, TAR629G1689,
TAR629G1763, TAR629G2070, TAR629G2138, TAR629G2152, TAR629G2291, TAR629G2390, TAR629G2413, TAR629G2524, TAR629G2652, TAR629G2901, TAR629G2930, TAR629G2981, TAR629G2986, TAR629G3021, TAR629G3126, TAR629G3129, TAR629G3272, TAR629G3371, TAR629G3529, TAR632G0001, TAR633G0337, TAR633G0446, TAR633G0682, TAR633G0801, TAR633G1020,
TAR633G1060, TAR633G1080, TAR633G1684, TAR633G1778, TAR633G2383, TAR633G2463, TAR636G0009, TAR636G0089, TAR636G0154, TAR636G0294, TAR636G0344, TAR636G0351, TAR636G0405, TAR636G0406, TAR636G0742, TAR636G0810, TAR636G0895, TAR636G1081, TAR636G1791, TAR636G2128, TAR636G2271, TAR636G2299, TAR636G2470, TAR636G2789, TAR636G3173,
TAR636G3185, TAR681G0002, TAR721G0002

MapMan bin: Enzyme classification > EC_1 oxidoreductases > EC_1.14 oxidoreductase acting on paired donor with incorporation or reduction of molecular oxygen
Identifier: 50.1.13
Parent bin: Enzyme classification > EC_1 oxidoreductases
